D-alanine biosynthesis in Epilithonimonas mollis

Class: Amino-acid biosynthesis. Proteins placed by automatic annotation (unreviewed entries).

Sub-pathway: D-alanine from L-alanine
Step 1 of 1: alanine racemase (EC 5.1.1.1). Genes: SAMN05444371_1639 (A0A1M6R1K3)
  L-alanine = D-alanine [RHEA:20249]
